One subsystem of KBase model GCF_000013725.1, a genome-scale metabolic model of Methanococcoides burtonii DSM 6242: 6 reactions and 6 genes.
The model file names no subsystems; reactions are grouped by the subsystem or pathway that their identifiers have in BiGG, VMH, KEGG or MetaCyc, so a group may be only a fragment of its pathway.

reaction | equation | compartment | EC | gene rule | PMID
Acetyl-CoA:D-glucosamine-1-phosphate N-acetyltransferase | Acetyl-CoA + D-Glucosamine1-phosphate -> CoA + H+ + N-Acetyl-D-glucosamine1-phosphate | cytosol | 2.3.1.157 | glmU | -
UTP:N-acetyl-alpha-D-glucosamine-1-phosphate uridylyltransferase | UTP + N-Acetyl-D-glucosamine1-phosphate <-> PPi + UDP-N-acetylglucosamine | cytosol | 2.7.7.23 | glmU | -
UDP-N-acetyl-D-glucosamine 4-epimerase | UDP-N-acetylglucosamine <-> UDP-N-acetyl-D-galactosamine | cytosol | 5.1.3.2, 5.1.3.7 | MBUR_RS10470 and MBUR_RS08160 and MBUR_RS08165 and MBUR_RS10535 | -
Phosphoenolpyruvate:UDP-N-acetyl-D-glucosamine 1-carboxyvinyl-transferase | UDP-N-acetylglucosamine + Phosphoenolpyruvate -> Phosphate + UDP-N-acetylglucosamine enolpyruvate | cytosol | 2.5.1.7 | - | -
UDP-N-acetylmuramate:NADP+ oxidoreductase | NADPH + H+ + UDP-N-acetylglucosamine enolpyruvate -> NADP + UDP-MurNAc | cytosol | 1.1.1.158, 1.3.1.98 | - | -
D-Glucosamine 1-phosphate 1,6-phosphomutase | D-Glucosamine1-phosphate <-> D-Glucosamine phosphate | cytosol | 5.4.2.10 | glmM | -

Subsystem: Amino sugar and nucleotide sugar metabolism